Agmatine biosynthesis in Barnesiella intestinihominis YIT 11860

Class: Amine and polyamine biosynthesis. Proteins placed by automatic annotation (unreviewed entries).

Sub-pathway: agmatine from L-arginine
Step 1 of 1: arginine decarboxylase (EC 4.1.1.19). Genes: speA (HMPREF9448_02343, K0X5S4)
  L-arginine + H(+) = agmatine + CO2 [RHEA:17641]
